formate assimilation into 5,10-methylenetetrahydrofolate in Chlorella ohadii
Subsystem of Chlorella Ohadii GEM (fayazsoleymani/c_ohadii_GEM), a genome-scale metabolic model of Chlorella ohadii. It holds 5 reactions and 3 genes.

1. formate--tetrahydrofolate ligase;formyltetrahydrofolate synthetase;formate:tetrahydrofolate ligase;formate:tetrahydropteroylpolyglutamate ligase;formate-tetrahydrofolate ligase, EC 6.3.4.3
   formate + ATP + THF-GLU-N => phosphate + ADP + FORMYL-THF-GLU-N  (cytoplasm)
   Genes: KAI7838192.1

2. methenyltetrahydrofolate cyclohydrolase;methenyl tetrahydrofolate cyclohydrolase;5,10-methenyl-tetrahydropteroyl-[gamma-Glu] 5-hydrolase (decyclizing);5,10-methenyltetrahydrofolate 5-hydrolase (decyclizing)
   H+ + FORMYL-THF-GLU-N => 5-10-METHENYL-THF-GLU-N + H2O  (cytoplasm)
   Genes: KAI7838192.1 and KAI7845704.1

3. NADP-dependent methylenetetrahydrofolate dehydrogenase;NADP+-dependent methylenetetrahydrofolate dehydrogenase;NADP-dependent methylene tetrahydrofolate dehydrogenase;5,10-methylenetetrahydrofolate:NADP+ oxidoreductase
   5-10-METHENYL-THF-GLU-N + NADPH => METHYLENE-THF-GLU-N + NADP+  (cytoplasm)
   Genes: KAI7838192.1 and KAI7845704.1

4. methenyltetrahydrofolate cyclohydrolase;methenyl tetrahydrofolate cyclohydrolase;5,10-methenyl-tetrahydropteroyl-[gamma-Glu] 5-hydrolase (decyclizing);5,10-methenyltetrahydrofolate 5-hydrolase (decyclizing)_mitochondrion
   FORMYL-THF-GLU-N + H+ => H2O + 5-10-METHENYL-THF-GLU-N  (mitochondrion)
   Genes: KAI7845206.1

5. NADP-dependent methylenetetrahydrofolate dehydrogenase;NADP+-dependent methylenetetrahydrofolate dehydrogenase;NADP-dependent methylene tetrahydrofolate dehydrogenase;5,10-methylenetetrahydrofolate:NADP+ oxidoreductase_mitochondrion
   NADPH + 5-10-METHENYL-THF-GLU-N => NADP+ + METHYLENE-THF-GLU-N  (mitochondrion)
   Genes: KAI7845206.1